MapMan bin: Chromatin organisation > organelle machinery > plastid nucleoid-associated activities > DNA-binding factor (PEND)
Species: Triticum aestivum
Database: MapMan bin assignment (PLAZA 5.0)
Identifier: 12.6.2.1
Parent bin: Chromatin organisation > organelle machinery > plastid nucleoid-associated activities

Genes assigned to this bin (3):
- LOC123119865 (uncharacterized LOC123119865)
- LOC123102668 (uncharacterized LOC123102668)
- LOC123110852 (uncharacterized LOC123110852)
